1,6-anhydro-N-acetylmuramate degradation in Cyanobacterium stanieri PCC 7202

Class: Amino-sugar metabolism. Proteins placed by automatic annotation (unreviewed entries).

Member: anhydro-N-acetylmuramic acid kinase (EC 2.7.1.170). Genes: anmK (Cyast_0163, K9YGR0)
  1,6-anhydro-N-acetyl-beta-muramate + ATP + H2O = N-acetyl-D-muramate 6-phosphate + ADP + H(+) [RHEA:24952]
